AGORA2 Clostridium botulinum A3 str Loch Maree: Methane metabolism
Organism: Clostridium botulinum A3 str Loch Maree
3 reactions and 2 genes.

- alpha,beta-Dihydroxyethyl-ThDP + formaldehyde <=> glycerone + H+ + Thiamine diphosphate in the cytosol. alpha,beta-Dihydroxyethyl-TPP:formaldehyde glycolaldehydetransferase, encoded by WP_041173518.1.
- formaldehyde + D-xylulose 5-phosphate(2-) <=> glycerone + Glyceraldehyde 3-phosphate in the cytosol. D-Xylulose-5-phosphate:formaldehyde glycolaldehydetransferase, encoded by WP_041173518.1.
- 5,10-Methylenetetrahydromethanopterin + NADP+ <=> 5,10-Methenyl-5,6,7,8-tetrahydromethanopterin + NADPH in the cytosol. 5,10-Methylenetetrahydromethanopterin: NADP+ Oxidoreductase, encoded by WP_012344994.1.

Genes: WP_041173518.1, WP_012344994.1